A KEGG organism pathway
Organism: Bradyrhizobium ontarionense (Prokaryotes > Bacteria > Alphaproteobacteria > Bradyrhizobium)
Projected from a reference pathway through KEGG orthologs, so not all of it need apply to this organism.
Only part of this genome's gene assignments is listed here.

[Reaction sequence 1 (genes listed for only part of it)]
Step 1: 5-Phospho-alpha-D-ribose 1-diphosphate + L-Glutamine => 5-Phosphoribosylamine. 5-Phosphoribosylamine + Diphosphate + L-Glutamate <=> L-Glutamine + 5-Phospho-alpha-D-ribose 1-diphosphate + H2O (R01072, EC 2.4.2.14). Catalysed by amidophosphoribosyltransferase: purF (LQG66_02635).
Step 2: 5-Phosphoribosylamine => 5'-Phosphoribosylglycinamide. ATP + 5-Phosphoribosylamine + Glycine <=> ADP + Orthophosphate + 5'-Phosphoribosylglycinamide (R04144, EC 6.3.4.13). Catalysed by phosphoribosylamine---glycine ligase: purD (LQG66_30575).
Step 3: 5'-Phosphoribosylglycinamide => 5'-Phosphoribosyl-N-formylglycinamide. 10-Formyltetrahydrofolate + 5'-Phosphoribosylglycinamide <=> Tetrahydrofolate + 5'-Phosphoribosyl-N-formylglycinamide (R04325, EC 2.1.2.2). Catalysed by phosphoribosylglycinamide formyltransferase 1: purN (LQG66_02955).
Step 4: 5'-Phosphoribosyl-N-formylglycinamide => 2-(Formamido)-N1-(5'-phosphoribosyl)acetamidine. ATP + 5'-Phosphoribosyl-N-formylglycinamide + L-Glutamine + H2O <=> ADP + Orthophosphate + 2-(Formamido)-N1-(5'-phosphoribosyl)acetamidine + L-Glutamate (R04463, EC 6.3.5.3). Catalysed by phosphoribosylformylglycinamidine synthase subunit PurS: purS (LQG66_36535); phosphoribosylformylglycinamidine synthase subunit PurQ / glutaminase: purQ (LQG66_36545); phosphoribosylformylglycinamidine synthase subunit PurL: purL (LQG66_36595).
Step 5: 2-(Formamido)-N1-(5'-phosphoribosyl)acetamidine => Aminoimidazole ribotide. ATP + 2-(Formamido)-N1-(5'-phosphoribosyl)acetamidine <=> ADP + Orthophosphate + Aminoimidazole ribotide (R04208, EC 6.3.3.1). Catalysed by phosphoribosylformylglycinamidine cyclo-ligase: purM (LQG66_02950).
Step 6: Aminoimidazole ribotide => 5-Carboxyamino-1-(5-phospho-D-ribosyl)imidazole. Reaction R07404.
Step 7: 5-Carboxyamino-1-(5-phospho-D-ribosyl)imidazole <=> 1-(5-Phospho-D-ribosyl)-5-amino-4-imidazolecarboxylate (R07405, EC 5.4.99.18). Catalysed by 5-(carboxyamino)imidazole ribonucleotide mutase: purE (LQG66_18740).
Step 8: 1-(5-Phospho-D-ribosyl)-5-amino-4-imidazolecarboxylate <=> 1-(5'-Phosphoribosyl)-5-amino-4-(N-succinocarboxamide)-imidazole. Reaction R04591.
Step 9: 1-(5'-Phosphoribosyl)-5-amino-4-(N-succinocarboxamide)-imidazole <=> 1-(5'-Phosphoribosyl)-5-amino-4-imidazolecarboxamide. 1-(5'-Phosphoribosyl)-5-amino-4-(N-succinocarboxamide)-imidazole <=> Fumarate + 1-(5'-Phosphoribosyl)-5-amino-4-imidazolecarboxamide (R04559, EC 4.3.2.2). Catalysed by adenylosuccinate lyase: purB (LQG66_10480).
Step 10: 1-(5'-Phosphoribosyl)-5-amino-4-imidazolecarboxamide => 1-(5'-Phosphoribosyl)-5-formamido-4-imidazolecarboxamide. 10-Formyltetrahydrofolate + 1-(5'-Phosphoribosyl)-5-amino-4-imidazolecarboxamide <=> Tetrahydrofolate + 1-(5'-Phosphoribosyl)-5-formamido-4-imidazolecarboxamide (R04560, EC 2.1.2.3). Catalysed by phosphoribosylaminoimidazolecarboxamide formyltransferase / IMP cyclohydrolase: purH (LQG66_22040).
Step 11: 1-(5'-Phosphoribosyl)-5-formamido-4-imidazolecarboxamide <=> IMP. IMP + H2O <=> 1-(5'-Phosphoribosyl)-5-formamido-4-imidazolecarboxamide (R01127, EC 3.5.4.10). Catalysed by phosphoribosylaminoimidazolecarboxamide formyltransferase / IMP cyclohydrolase: purH.

[Reaction sequence 2 (genes listed for only part of it)]
Step 1: IMP => N6-(1,2-Dicarboxyethyl)-AMP. GTP + IMP + L-Aspartate <=> GDP + Orthophosphate + N6-(1,2-Dicarboxyethyl)-AMP (R01135, EC 6.3.4.4). Catalysed by adenylosuccinate synthase: LQG66_31355.
Step 2: N6-(1,2-Dicarboxyethyl)-AMP => AMP. N6-(1,2-Dicarboxyethyl)-AMP <=> Fumarate + AMP (R01083, EC 4.3.2.2). Catalysed by adenylosuccinate lyase: purB.
Step 3: AMP <=> ADP. Reaction R00127 or R00333.
Step 4: ADP <=> ATP. ATP + NDP <=> ADP + Nucleoside triphosphate (R00331, EC 2.7.4.6). Catalysed by nucleoside-diphosphate kinase: ndk (LQG66_02900).

[Reaction sequence 3 (genes listed for only part of it)]
Step 1: AMP => IMP. Reaction R00181.
Step 2: IMP => Inosine. IMP + H2O <=> Inosine + Orthophosphate (R01126, EC 3.1.3.5). Catalysed by 5'-nucleotidase: LQG66_13265; 5'/3'-nucleotidase: surE (LQG66_06255).
Step 3: From the substrate of step 1: AMP => Adenosine. AMP + H2O <=> Adenosine + Orthophosphate (R00183, EC 3.1.3.5). Catalysed by 5'-nucleotidase: LQG66_13265; 5'/3'-nucleotidase: surE.
Step 4: Adenosine => Inosine. Adenosine + H2O <=> Inosine + Ammonia (R01560, EC 3.5.4.4). Catalysed by purine-nucleoside/S-methyl-5'-thioadenosine phosphorylase / adenosine deaminase: pgeF (LQG66_30970).
Step 5: Inosine <=> Hypoxanthine. Inosine + Orthophosphate <=> Hypoxanthine + alpha-D-Ribose 1-phosphate (R01863, EC 2.4.2.1). Catalysed by purine-nucleoside/S-methyl-5'-thioadenosine phosphorylase / adenosine deaminase: pgeF.
Step 6: Hypoxanthine => Xanthine. Reaction R01768 or R01769.
Step 7: Xanthine => Urate. Reaction R02103 or R02107.

[Reaction sequence 4 (genes listed for only part of it)]
Step 1: IMP => Xanthosine 5'-phosphate. IMP + NAD+ + H2O <=> Xanthosine 5'-phosphate + NADH + H+ (R01130, EC 1.1.1.205). Catalysed by IMP dehydrogenase: guaB (LQG66_01635).
Step 2: Xanthosine 5'-phosphate => GMP. Reaction R01230 or R01231.
Step 3: GMP <=> GDP. ATP + GMP <=> ADP + GDP (R00332, EC 2.7.4.8). Catalysed by guanylate kinase: gmk (LQG66_02825).
Step 4: GDP <=> GTP. ATP + GDP <=> ADP + GTP (R00330, EC 2.7.4.6). Catalysed by nucleoside-diphosphate kinase: ndk.

[Reaction sequence 5 (genes listed for only part of it)]
Step 1: GMP => Guanosine. GMP + H2O <=> Guanosine + Orthophosphate (R01227, EC 3.1.3.5). Catalysed by 5'-nucleotidase: LQG66_13265; 5'/3'-nucleotidase: surE.
Step 2: Guanosine <=> Guanine. Guanosine + Orthophosphate <=> Guanine + alpha-D-Ribose 1-phosphate (R02147, EC 2.4.2.1). Catalysed by purine-nucleoside/S-methyl-5'-thioadenosine phosphorylase / adenosine deaminase: pgeF.
Step 3: Guanine => Xanthine. Reaction R01676.
Step 4: Xanthine => Urate. Reaction R02103 or R02107.

[Further reactions]
- (S)-Allantoin <=> Allantoate. (S)-Allantoin + H2O <=> Allantoate (R02425, EC 3.5.2.5). Catalysed by allantoinase: puuE (LQG66_20470).
- Adenine => Hypoxanthine. Adenine + H2O <=> Hypoxanthine + Ammonia (R01244, EC 3.5.4.2). Catalysed by adenine deaminase: LQG66_36860.
- dADP <=> dATP. ATP + dADP <=> ADP + dATP (R01137, EC 2.7.4.6). Catalysed by nucleoside-diphosphate kinase: ndk.
- dAMP <=> Deoxyadenosine. dAMP + H2O <=> Deoxyadenosine + Orthophosphate (R02088, EC 3.1.3.5). Catalysed by 5'-nucleotidase: LQG66_13265; 5'/3'-nucleotidase: surE.
- Adenosine <=> Adenine. Adenosine + Orthophosphate <=> Adenine + alpha-D-Ribose 1-phosphate (R01561, EC 2.4.2.1). Catalysed by purine-nucleoside/S-methyl-5'-thioadenosine phosphorylase / adenosine deaminase: pgeF.
- Xanthine => Xanthosine 5'-phosphate. Xanthosine 5'-phosphate + Diphosphate <=> Xanthine + 5-Phospho-alpha-D-ribose 1-diphosphate (R02142, EC 2.4.2.22). Catalysed by xanthine phosphoribosyltransferase: gpt (LQG66_10085).
- Xanthosine 5'-phosphate => Xanthosine. Xanthosine 5'-phosphate + H2O <=> Xanthosine + Orthophosphate (R02719, EC 3.1.3.5). Catalysed by 5'-nucleotidase: LQG66_13265; 5'/3'-nucleotidase: surE.
- Urea => HCO3- + Ammonia. Urea + 2 H2O <=> HCO3- + 2 Ammonia (R13420, EC 3.5.1.5). Catalysed by urease subunit alpha: ureC (LQG66_06375), ureC (LQG66_19595); urease subunit gamma/beta: ureB (LQG66_06380).
- ATP => AMP. ATP + H2O <=> AMP + Diphosphate (R00087, EC 3.6.1.9). Catalysed by nucleoside triphosphate diphosphatase: mazG (LQG66_05440).
- ATP => 3',5'-Cyclic AMP. ATP <=> 3',5'-Cyclic AMP + Diphosphate (R00089, EC 4.6.1.1). Catalysed by adenylate cyclase: LQG66_07595, LQG66_17150.
- 3',5'-Cyclic AMP => AMP. 3',5'-Cyclic AMP + H2O <=> AMP (R00191, EC 3.1.4.53). Catalysed by 3',5'-cyclic-AMP phosphodiesterase: LQG66_34525.
- Guanine => GMP. GMP + Diphosphate <=> Guanine + 5-Phospho-alpha-D-ribose 1-diphosphate (R01229, EC 2.4.2.22). Catalysed by xanthine phosphoribosyltransferase: gpt.
- dGDP <=> dGTP. ATP + dGDP <=> ADP + dGTP (R01857, EC 2.7.4.6). Catalysed by nucleoside-diphosphate kinase: ndk.
- dGTP => dGMP. dGTP + H2O <=> dGMP + Diphosphate (R01855, EC 3.6.1.-). Catalysed by XTP/dITP diphosphohydrolase: rdgB (LQG66_23025).
- dGMP <=> Deoxyguanosine. dGMP + H2O <=> Deoxyguanosine + Orthophosphate (R01968, EC 3.1.3.5). Catalysed by 5'-nucleotidase: LQG66_13265; 5'/3'-nucleotidase: surE.
- dGMP <=> dGDP. ATP + dGMP <=> ADP + dGDP (R02090, EC 2.7.4.8). Catalysed by guanylate kinase: gmk.
- N6-Succino-2-amino-2'-deoxyadenylate => dZMP. N6-Succino-2-amino-2'-deoxyadenylate <=> dZMP + Fumarate (R12851, EC 4.3.2.2). Catalysed by adenylosuccinate lyase: purB.
- dZMP => dZDP. dZMP + ATP <=> dZDP + ADP (R12852, EC 2.7.4.8). Catalysed by guanylate kinase: gmk.
- dZDP => dZTP. dZDP + ATP <=> dZTP + ADP (R12853, EC 2.7.4.6). Catalysed by nucleoside-diphosphate kinase: ndk.
- GTP => GMP. GTP + H2O <=> GMP + Diphosphate (R00426, EC 3.6.1.9). Catalysed by nucleoside triphosphate diphosphatase: mazG.
- GTP => 3',5'-Cyclic GMP. GTP <=> 3',5'-Cyclic GMP + Diphosphate (R00434, EC 4.6.1.1). Catalysed by adenylate cyclase: LQG66_07595, LQG66_17150.
- IDP <=> ITP. ATP + IDP <=> ADP + ITP (R00722, EC 2.7.4.6). Catalysed by nucleoside-diphosphate kinase: ndk.
- ITP => IMP. ITP + H2O <=> IMP + Diphosphate (R00720, EC 3.6.1.66). Catalysed by XTP/dITP diphosphohydrolase: rdgB; nucleoside triphosphate diphosphatase: mazG.
- alpha-D-Ribose 1-phosphate <=> D-Ribose 5-phosphate (R01057, EC 5.4.2.2). Catalysed by phosphoglucomutase: pgm (LQG66_14450); phosphomannomutase / phosphoglucomutase: LQG66_25230.
- XTP => Xanthosine 5'-phosphate. XTP + H2O <=> Xanthosine 5'-phosphate + Diphosphate (R02720, EC 3.6.1.66). Catalysed by XTP/dITP diphosphohydrolase: rdgB.
- dIDP <=> dITP. ATP + dIDP <=> ADP + dITP (R03530, EC 2.7.4.6). Catalysed by nucleoside-diphosphate kinase: ndk.
- dITP => 2'-Deoxyinosine 5'-phosphate. dITP + H2O <=> 2'-Deoxyinosine 5'-phosphate + Diphosphate (R03531, EC 3.6.1.66). Catalysed by XTP/dITP diphosphohydrolase: rdgB.
- 3'-AMP => Adenosine. 3'-AMP + H2O <=> Adenosine + Orthophosphate (R01562, EC 3.1.3.6). Catalysed by 5'/3'-nucleotidase: surE.
- Guanosine 3'-phosphate => Guanosine. Guanosine 3'-phosphate + H2O <=> Guanosine + Orthophosphate (R02148, EC 3.1.3.6). Catalysed by 5'/3'-nucleotidase: surE.
- Sulfate => Adenylyl sulfate. ATP + Sulfate <=> Diphosphate + Adenylyl sulfate (R00529, EC 2.7.7.4). Catalysed by bifunctional enzyme CysN/CysC: cysC (LQG66_19470), cysC (LQG66_22020); sulfate adenylyltransferase subunit 2: LQG66_19465, cysD (LQG66_22015).
- Adenylyl sulfate => 3'-Phosphoadenylyl sulfate. ATP + Adenylyl sulfate <=> ADP + 3'-Phosphoadenylyl sulfate (R00509, EC 2.7.1.25). Catalysed by bifunctional enzyme CysN/CysC: cysC.

Name of this pathway: Purine metabolism - Bradyrhizobium ontarionense
KEGG pathway boy00230
Class: Metabolism > Nucleotide metabolism

[Modules complete in this genome]
- De novo purine biosynthesis, PRPP + glutamine => IMP (M00048)
- Adenine ribonucleotide biosynthesis, IMP => ADP,ATP (M00049)
